A KEGG organism pathway
Organism: Streptococcus ilei I-P16 (Prokaryotes > Bacteria > Bacilli > Streptococcus)
Derived from the reference map by orthology, which does not show that the pathway is active here.

Reaction sequence 1 (genes listed for only part of it):
1) GTP => Formamidopyrimidine nucleoside triphosphate. GTP + H2O <=> Formamidopyrimidine nucleoside triphosphate (R00428, EC 3.5.4.16). Catalysed by GTP cyclohydrolase IA: N597_00305.
2) Formamidopyrimidine nucleoside triphosphate => 2,5-Diaminopyrimidine nucleoside triphosphate. Formamidopyrimidine nucleoside triphosphate + H2O <=> 2,5-Diaminopyrimidine nucleoside triphosphate + Formate (R05046, EC 3.5.4.16). Catalysed by GTP cyclohydrolase IA: N597_00305.
3) 2,5-Diaminopyrimidine nucleoside triphosphate <=> 2,5-Diamino-6-(5'-triphosphoryl-3',4'-trihydroxy-2'-oxopentyl)-amino-4-oxopyrimidine (R05048, EC 3.5.4.16). Catalysed by GTP cyclohydrolase IA: N597_00305.
4) 2,5-Diamino-6-(5'-triphosphoryl-3',4'-trihydroxy-2'-oxopentyl)-amino-4-oxopyrimidine => 7,8-Dihydroneopterin 3'-triphosphate. 7,8-Dihydroneopterin 3'-triphosphate + H2O <=> 2,5-Diamino-6-(5'-triphosphoryl-3',4'-trihydroxy-2'-oxopentyl)-amino-4-oxopyrimidine (R04639, EC 3.5.4.16). Catalysed by GTP cyclohydrolase IA: N597_00305.
5) 7,8-Dihydroneopterin 3'-triphosphate => Dihydroneopterin phosphate. Reaction R04638. No gene is listed for this step.
6) Dihydroneopterin phosphate => 7,8-Dihydroneopterin. Reaction R04621. No gene is listed for this step.
7) 7,8-Dihydroneopterin => 6-(Hydroxymethyl)-7,8-dihydropterin. 7,8-Dihydroneopterin <=> Glycolaldehyde + 6-(Hydroxymethyl)-7,8-dihydropterin (R03504, EC 4.1.2.25). Catalysed by dihydroneopterin aldolase / 2-amino-4-hydroxy-6-hydroxymethyldihydropteridine diphosphokinase: N597_00310.
8) 6-(Hydroxymethyl)-7,8-dihydropterin => 6-Hydroxymethyl-7,8-dihydropterin diphosphate. ATP + 6-(Hydroxymethyl)-7,8-dihydropterin <=> AMP + 6-Hydroxymethyl-7,8-dihydropterin diphosphate (R03503, EC 2.7.6.3). Catalysed by dihydroneopterin aldolase / 2-amino-4-hydroxy-6-hydroxymethyldihydropteridine diphosphokinase: N597_00310.
9) From the product of step 7: 6-(Hydroxymethyl)-7,8-dihydropterin => Dihydropteroate. 6-(Hydroxymethyl)-7,8-dihydropterin + 4-Aminobenzoate <=> Dihydropteroate + H2O (R03066, EC 2.5.1.15). Catalysed by dihydropteroate synthase: N597_00295.
10) From the product of step 8: 6-Hydroxymethyl-7,8-dihydropterin diphosphate => Dihydropteroate. 6-Hydroxymethyl-7,8-dihydropterin diphosphate + 4-Aminobenzoate <=> Diphosphate + Dihydropteroate (R03067, EC 2.5.1.15). Catalysed by dihydropteroate synthase: N597_00295.
11) Dihydropteroate => Dihydrofolate. ATP + Dihydropteroate + L-Glutamate <=> ADP + Orthophosphate + Dihydrofolate (R02237, EC 6.3.2.12, 6.3.2.17). Catalysed by dihydrofolate synthase / folylpolyglutamate synthase: N597_00300, N597_08750.
12) Dihydrofolate <=> Tetrahydrofolate. Tetrahydrofolate + NAD+ <=> Dihydrofolate + NADH + H+ (R00936, EC 1.5.1.3). Catalysed by dihydrofolate reductase: N597_04495. Alternatively: Tetrahydrofolate + NADP+ <=> Dihydrofolate + NADPH + H+ (R00939, EC 1.5.1.3). Catalysed by dihydrofolate reductase: N597_04495.

Further reactions:
- Dihydrofolate <=> Folate. Dihydrofolate + NAD+ <=> Folate + NADH + H+ (R02235, EC 1.5.1.3). Catalysed by dihydrofolate reductase: N597_04495.
- Folate => Tetrahydrofolate. Tetrahydrofolate + 2 NAD+ <=> Folate + 2 NADH + 2 H+ (R00937, EC 1.5.1.3). Catalysed by dihydrofolate reductase: N597_04495.
- Tetrahydrofolate <=> THF-L-glutamate. ATP + Tetrahydrofolate + L-Glutamate <=> ADP + Orthophosphate + THF-L-glutamate (R00942, EC 6.3.2.17). Catalysed by dihydrofolate synthase / folylpolyglutamate synthase: N597_00300, N597_08750.
- Folate => Tetrahydrofolate. Tetrahydrofolate + 2 NADP+ <=> Folate + 2 NADPH + 2 H+ (R00940, EC 1.5.1.3). Catalysed by dihydrofolate reductase: N597_04495.
- Dihydrofolate <=> Folate. Dihydrofolate + NADP+ <=> Folate + NADPH + H+ (R02236, EC 1.5.1.3). Catalysed by dihydrofolate reductase: N597_04495.
- 7,8-Dihydrobiopterin => Tetrahydrobiopterin. Tetrahydrobiopterin + NADP+ <=> 7,8-Dihydrobiopterin + NADPH + H+ (R11765, EC 1.5.1.3). Catalysed by dihydrofolate reductase: N597_04495.
- Chorismate => 4-Amino-4-deoxychorismate. Chorismate + L-Glutamine <=> 4-Amino-4-deoxychorismate + L-Glutamate (R01716, EC 2.6.1.85). Catalysed by para-aminobenzoate synthetase / 4-amino-4-deoxychorismate lyase: N597_07450.
- 4-Amino-4-deoxychorismate => 4-Aminobenzoate. 4-Amino-4-deoxychorismate <=> 4-Aminobenzoate + Pyruvate (R05553, EC 4.1.3.38). Catalysed by para-aminobenzoate synthetase / 4-amino-4-deoxychorismate lyase: N597_07450.
- THF-polyglutamate <=> THF-polyglutamate. ATP + THF-polyglutamate(n) + L-Glutamate <=> ADP + Orthophosphate + THF-polyglutamate(n+1) (R04241, EC 6.3.2.17). Catalysed by dihydrofolate synthase / folylpolyglutamate synthase: N597_00300, N597_08750.

This pathway is Folate biosynthesis - Streptococcus ilei I-P16.
KEGG pathway sip00790
Class: Metabolism > Metabolism of cofactors and vitamins
